# Peroxisome - Paenibacillus chitinolyticus
KEGG pathway pchi04146
Organism: Paenibacillus chitinolyticus (Prokaryotes > Bacteria > Bacilli > Paenibacillus)
Derived from the reference map by orthology, which does not show that the pathway is active here.
Class: Cellular Processes > Transport and catabolism

Peroxisomes are essential organelles that play a key role in redox signalling and lipid homeostasis. They contribute to many crucial metabolic processes such as fatty acid oxidation, biosynthesis of ether lipids and free radical detoxification. The biogenesis of peroxisomes starts with the early peroxins PEX3, PEX16 and PEX19 and proceeds via several steps. The import of membrane proteins into peroxisomes needs PEX19 for recognition, targeting and insertion via docking at PEX3. Matrix proteins in the cytosol are recognized by peroxisomal targeting signals (PTS) and transported to the docking complex at the peroxisomal membrane. Peroxisomes' deficiencies lead to severe and often fatal inherited peroxisomal disorders (PD). PDs are usually classified in two groups. The first group is disorders of peroxisome biogenesis which include Zellweger syndrome, and the second group is single peroxisomal enzyme deficiencies.

Genes
PC41400_06585: long-chain fatty acid--CoA ligase [K01897; EC 6.2.1.3]
PC41400_07750: dehydrogenase [K01897; EC 6.2.1.3]
PC41400_20860: long-chain fatty acid--CoA ligase [K01897; EC 6.2.1.3]
PC41400_08725: NADP-dependent isocitrate dehydrogenase [K00031; EC 1.1.1.42]
PC41400_05690: catalase [K03781; EC 1.11.1.6]
PC41400_09415: catalase [K03781; EC 1.11.1.6]
PC41400_16380: catalase HPII [K03781; EC 1.11.1.6]
PC41400_18260: catalase [K03781; EC 1.11.1.6]
PC41400_22530: superoxide dismutase family protein [K04565; EC 1.15.1.1]
PC41400_27590: DUF2935 domain-containing protein [K04564; EC 1.15.1.1]
PC41400_27720: superoxide dismutase [K04564; EC 1.15.1.1]
